Target: Ip6k2
Organism: Mus musculus (translated from human by orthology)
Evidence: text mining, prediction, high-throughput screens or automatic expansion of pathway diagrams; not curated as such by hand
Identifier: Q80V72
Protein name: Inositol hexakisphosphate kinase 2

Text-mined or predicted regulation:
Sp1 induces transcription of Ip6k2 [ExTRI; PMID 23018034]
Transcription factors without a cited paper, each regulates transcription of Ip6k2: Ctcf, Ets1, Fos, Foxa1, Hnf4a, Tp53 [PAZAR, DoRothEA confidence D]; Ep300 [ENCODE-distal]; Rfx1 [ARACNe-GTEx, ReMap, DoRothEA confidence C]; Rfx5 [ENCODE-proximal, ReMap, DoRothEA confidence D]